PpGpp biosynthesis in Acinetobacter apis

Class: Purine metabolism. Proteins placed by automatic annotation (unreviewed entries).

Sub-pathway: ppGpp from GDP
Step 1 of 1: guanosine-3',5'-bis(diphosphate) 3'-diphosphatase (EC 3.1.7.2). Genes: SAMN05444584_1438 (A0A217EGL0)
  guanosine 3',5'-bis(diphosphate) + H2O = GDP + diphosphate + H(+) [RHEA:14253]
